AGORA2 Citrobacter freundii ERR2221339: Others
Organism: Citrobacter freundii ERR2221339
5 reactions and 6 genes.

1. Carnityl-CoA dehydratse (CRNCDH), EC 4.2.1.149
   L-Carnitinyl-CoA <=> crotonobetainyl-CoA + H2O  (cytosol)
   Genes: ERR2221339.contigs.RAST.CDS.4104
   MetaNetX MNXR20191

2. 2,3-dihydroxybenzoate adenylate synthase (DHBS), EC 2.7.7.58
   2,3-Dihydroxybenzoate + ATP + H+ => (2,3-Dihydroxybenzoyl)adenylate + Diphosphate  (cytosol)
   Genes: ERR2221339.contigs.RAST.CDS.1050
   MetaNetX MNXR1543

3. NADPH protein-disulfide oxidoreductase (PRODTHLOX)
   NADP+ + Protein dithiol <=> H+ + NADPH + Protein disulfide  (cytosol)
   Genes: ERR2221339.contigs.RAST.CDS.688
   MetaNetX MNXR7442

4. Tricarballylate oxidase (TCBO)
   Ubiquinone-8 + Tricarballylate => cis-Aconitate + Ubiquinol-8  (cytosol)
   Genes: ERR2221339.contigs.RAST.CDS.970 and ERR2221339.contigs.RAST.CDS.971
   MetaNetX MNXR80843

5. Peptide-methionine thioredoxin-disulfide S-oxidoreductase (TRDOXOX)
   H2O + Peptide-L-methionine + Oxidized thioredoxin <=> Peptide-L-methionine (R)-S-oxide + Reduced thioredoxin  (cytosol)
   Genes: ERR2221339.contigs.RAST.CDS.912
   MetaNetX MNXR85179